Reactions with no subsystem in Kluyveromyces lactis (part 16 of 19)
Subsystem of ecModel_batch_improved (Yeast-Species-GEMs, ec_Kluyveromyces_lactis_GEM), a genome-scale metabolic model of Kluyveromyces lactis. It holds 3572 reactions and 668 genes.

- phosphatidylcholine (1-16:0, 2-18:1) [endoplasmic reticulum membrane] -> phosphatidylcholine (1-16:0, 2-18:1) [cell envelope]. phosphatidylcholine (1-16:0, 2-18:1) transport, ER membrane-cell envelope, no gene assigned.
- phosphatidylcholine (1-16:0, 2-18:1) [cell envelope] -> phosphatidylcholine (1-16:0, 2-18:1) [endoplasmic reticulum membrane]. phosphatidylcholine (1-16:0, 2-18:1) transport, ER membrane-cell envelope (reversible), no gene assigned.
- 1-acylglycerophosphocholine (16:1) + palmitoleoyl-CoA(4-) -> phosphatidylcholine (1-16:1, 2-16:1) + coenzyme A in the mitochondrial membrane. lysoPC acyltransferase (1-16:1, 2-16:1), mitochondrial membrane, no gene assigned.
- phosphatidylcholine (1-16:1, 2-16:1) [mitochondrial membrane] -> phosphatidylcholine (1-16:1, 2-16:1) [endoplasmic reticulum membrane]. phosphatidylcholine (1-16:1, 2-16:1) transport, ER membrane-mitochondrial membrane (reversible), no gene assigned.
- phosphatidylcholine (1-16:1, 2-16:1) [endoplasmic reticulum membrane] -> phosphatidylcholine (1-16:1, 2-16:1) [lipid particle]. phosphatidylcholine (1-16:1, 2-16:1) transport, ER membrane-lipid particle, no gene assigned.
- phosphatidylcholine (1-16:1, 2-16:1) [lipid particle] -> phosphatidylcholine (1-16:1, 2-16:1) [endoplasmic reticulum membrane]. phosphatidylcholine (1-16:1, 2-16:1) transport, ER membrane-lipid particle (reversible), no gene assigned.
- phosphatidylcholine (1-16:1, 2-16:1) [endoplasmic reticulum membrane] -> phosphatidylcholine (1-16:1, 2-16:1) [mitochondrial membrane]. phosphatidylcholine (1-16:1, 2-16:1) transport, ER membrane-mitochondrial membrane, no gene assigned.
- phosphatidylcholine (1-16:1, 2-16:1) [endoplasmic reticulum membrane] -> phosphatidylcholine (1-16:1, 2-16:1) [cell envelope]. phosphatidylcholine (1-16:1, 2-16:1) transport, ER membrane-cell envelope, no gene assigned.
- phosphatidylcholine (1-16:1, 2-16:1) [cell envelope] -> phosphatidylcholine (1-16:1, 2-16:1) [endoplasmic reticulum membrane]. phosphatidylcholine (1-16:1, 2-16:1) transport, ER membrane-cell envelope (reversible), no gene assigned.
- 1-acylglycerophosphocholine (16:1) + oleoyl-CoA -> phosphatidylcholine (1-16:1, 2-18:1) + coenzyme A in the mitochondrial membrane. lysoPC acyltransferase (1-16:1, 2-18:1), mitochondrial membrane, no gene assigned.
- phosphatidylcholine (1-16:1, 2-18:1) [mitochondrial membrane] -> phosphatidylcholine (1-16:1, 2-18:1) [endoplasmic reticulum membrane]. phosphatidylcholine (1-16:1, 2-18:1) transport, ER membrane-mitochondrial membrane (reversible), no gene assigned.
- phosphatidylcholine (1-16:1, 2-18:1) [endoplasmic reticulum membrane] -> phosphatidylcholine (1-16:1, 2-18:1) [lipid particle]. phosphatidylcholine (1-16:1, 2-18:1) transport, ER membrane-lipid particle, no gene assigned.
- phosphatidylcholine (1-16:1, 2-18:1) [lipid particle] -> phosphatidylcholine (1-16:1, 2-18:1) [endoplasmic reticulum membrane]. phosphatidylcholine (1-16:1, 2-18:1) transport, ER membrane-lipid particle (reversible), no gene assigned.
- phosphatidylcholine (1-16:1, 2-18:1) [endoplasmic reticulum membrane] -> phosphatidylcholine (1-16:1, 2-18:1) [mitochondrial membrane]. phosphatidylcholine (1-16:1, 2-18:1) transport, ER membrane-mitochondrial membrane, no gene assigned.
- phosphatidylcholine (1-16:1, 2-18:1) [endoplasmic reticulum membrane] -> phosphatidylcholine (1-16:1, 2-18:1) [cell envelope]. phosphatidylcholine (1-16:1, 2-18:1) transport, ER membrane-cell envelope, no gene assigned.
- phosphatidylcholine (1-16:1, 2-18:1) [cell envelope] -> phosphatidylcholine (1-16:1, 2-18:1) [endoplasmic reticulum membrane]. phosphatidylcholine (1-16:1, 2-18:1) transport, ER membrane-cell envelope (reversible), no gene assigned.
- 1-acylglycerophosphocholine (18:0) + palmitoleoyl-CoA(4-) -> phosphatidylcholine (1-18:0, 2-16:1) + coenzyme A in the mitochondrial membrane. lysoPC acyltransferase (1-18:0, 2-16:1), mitochondrial membrane, no gene assigned.
- phosphatidylcholine (1-18:0, 2-16:1) [mitochondrial membrane] -> phosphatidylcholine (1-18:0, 2-16:1) [endoplasmic reticulum membrane]. phosphatidylcholine (1-18:0, 2-16:1) transport, ER membrane-mitochondrial membrane (reversible), no gene assigned.
- phosphatidylcholine (1-18:0, 2-16:1) [endoplasmic reticulum membrane] -> phosphatidylcholine (1-18:0, 2-16:1) [lipid particle]. phosphatidylcholine (1-18:0, 2-16:1) transport, ER membrane-lipid particle, no gene assigned.
- phosphatidylcholine (1-18:0, 2-16:1) [lipid particle] -> phosphatidylcholine (1-18:0, 2-16:1) [endoplasmic reticulum membrane]. phosphatidylcholine (1-18:0, 2-16:1) transport, ER membrane-lipid particle (reversible), no gene assigned.
- phosphatidylcholine (1-18:0, 2-16:1) [endoplasmic reticulum membrane] -> phosphatidylcholine (1-18:0, 2-16:1) [mitochondrial membrane]. phosphatidylcholine (1-18:0, 2-16:1) transport, ER membrane-mitochondrial membrane, no gene assigned.
- phosphatidylcholine (1-18:0, 2-16:1) [endoplasmic reticulum membrane] -> phosphatidylcholine (1-18:0, 2-16:1) [cell envelope]. phosphatidylcholine (1-18:0, 2-16:1) transport, ER membrane-cell envelope, no gene assigned.
- phosphatidylcholine (1-18:0, 2-16:1) [cell envelope] -> phosphatidylcholine (1-18:0, 2-16:1) [endoplasmic reticulum membrane]. phosphatidylcholine (1-18:0, 2-16:1) transport, ER membrane-cell envelope (reversible), no gene assigned.
- 1-acylglycerophosphocholine (18:0) + oleoyl-CoA -> phosphatidylcholine (1-18:0, 2-18:1) + coenzyme A in the mitochondrial membrane. lysoPC acyltransferase (1-18:0, 2-18:1), mitochondrial membrane, no gene assigned.
- phosphatidylcholine (1-18:0, 2-18:1) [mitochondrial membrane] -> phosphatidylcholine (1-18:0, 2-18:1) [endoplasmic reticulum membrane]. phosphatidylcholine (1-18:0, 2-18:1) transport, ER membrane-mitochondrial membrane (reversible), no gene assigned.
- phosphatidylcholine (1-18:0, 2-18:1) [endoplasmic reticulum membrane] -> phosphatidylcholine (1-18:0, 2-18:1) [lipid particle]. phosphatidylcholine (1-18:0, 2-18:1) transport, ER membrane-lipid particle, no gene assigned.
- phosphatidylcholine (1-18:0, 2-18:1) [lipid particle] -> phosphatidylcholine (1-18:0, 2-18:1) [endoplasmic reticulum membrane]. phosphatidylcholine (1-18:0, 2-18:1) transport, ER membrane-lipid particle (reversible), no gene assigned.
- phosphatidylcholine (1-18:0, 2-18:1) [endoplasmic reticulum membrane] -> phosphatidylcholine (1-18:0, 2-18:1) [mitochondrial membrane]. phosphatidylcholine (1-18:0, 2-18:1) transport, ER membrane-mitochondrial membrane, no gene assigned.
- phosphatidylcholine (1-18:0, 2-18:1) [endoplasmic reticulum membrane] -> phosphatidylcholine (1-18:0, 2-18:1) [cell envelope]. phosphatidylcholine (1-18:0, 2-18:1) transport, ER membrane-cell envelope, no gene assigned.
- phosphatidylcholine (1-18:0, 2-18:1) [cell envelope] -> phosphatidylcholine (1-18:0, 2-18:1) [endoplasmic reticulum membrane]. phosphatidylcholine (1-18:0, 2-18:1) transport, ER membrane-cell envelope (reversible), no gene assigned.
- 1-acylglycerophosphocholine (18:1) + palmitoleoyl-CoA(4-) -> phosphatidylcholine (1-18:1, 2-16:1) + coenzyme A in the mitochondrial membrane. lysoPC acyltransferase (1-18:1, 2-16:1), mitochondrial membrane, no gene assigned.
- phosphatidylcholine (1-18:1, 2-16:1) [mitochondrial membrane] -> phosphatidylcholine (1-18:1, 2-16:1) [endoplasmic reticulum membrane]. phosphatidylcholine (1-18:1, 2-16:1) transport, ER membrane-mitochondrial membrane (reversible), no gene assigned.
- phosphatidylcholine (1-18:1, 2-16:1) [endoplasmic reticulum membrane] -> phosphatidylcholine (1-18:1, 2-16:1) [lipid particle]. phosphatidylcholine (1-18:1, 2-16:1) transport, ER membrane-lipid particle, no gene assigned.
- phosphatidylcholine (1-18:1, 2-16:1) [lipid particle] -> phosphatidylcholine (1-18:1, 2-16:1) [endoplasmic reticulum membrane]. phosphatidylcholine (1-18:1, 2-16:1) transport, ER membrane-lipid particle (reversible), no gene assigned.
- phosphatidylcholine (1-18:1, 2-16:1) [endoplasmic reticulum membrane] -> phosphatidylcholine (1-18:1, 2-16:1) [mitochondrial membrane]. phosphatidylcholine (1-18:1, 2-16:1) transport, ER membrane-mitochondrial membrane, no gene assigned.
- phosphatidylcholine (1-18:1, 2-16:1) [endoplasmic reticulum membrane] -> phosphatidylcholine (1-18:1, 2-16:1) [cell envelope]. phosphatidylcholine (1-18:1, 2-16:1) transport, ER membrane-cell envelope, no gene assigned.
- phosphatidylcholine (1-18:1, 2-16:1) [cell envelope] -> phosphatidylcholine (1-18:1, 2-16:1) [endoplasmic reticulum membrane]. phosphatidylcholine (1-18:1, 2-16:1) transport, ER membrane-cell envelope (reversible), no gene assigned.
- 1-acylglycerophosphocholine (18:1) + oleoyl-CoA -> phosphatidylcholine (1-18:1, 2-18:1) + coenzyme A in the mitochondrial membrane. lysoPC acyltransferase (1-18:1, 2-18:1), mitochondrial membrane, no gene assigned.
- phosphatidylcholine (1-18:1, 2-18:1) [mitochondrial membrane] -> phosphatidylcholine (1-18:1, 2-18:1) [endoplasmic reticulum membrane]. phosphatidylcholine (1-18:1, 2-18:1) transport, ER membrane-mitochondrial membrane (reversible), no gene assigned.
- phosphatidylcholine (1-18:1, 2-18:1) [endoplasmic reticulum membrane] -> phosphatidylcholine (1-18:1, 2-18:1) [lipid particle]. phosphatidylcholine (1-18:1, 2-18:1) transport, ER membrane-lipid particle, no gene assigned.
- phosphatidylcholine (1-18:1, 2-18:1) [lipid particle] -> phosphatidylcholine (1-18:1, 2-18:1) [endoplasmic reticulum membrane]. phosphatidylcholine (1-18:1, 2-18:1) transport, ER membrane-lipid particle (reversible), no gene assigned.
- phosphatidylcholine (1-18:1, 2-18:1) [endoplasmic reticulum membrane] -> phosphatidylcholine (1-18:1, 2-18:1) [mitochondrial membrane]. phosphatidylcholine (1-18:1, 2-18:1) transport, ER membrane-mitochondrial membrane, no gene assigned.
- phosphatidylcholine (1-18:1, 2-18:1) [endoplasmic reticulum membrane] -> phosphatidylcholine (1-18:1, 2-18:1) [cell envelope]. phosphatidylcholine (1-18:1, 2-18:1) transport, ER membrane-cell envelope, no gene assigned.
- phosphatidylcholine (1-18:1, 2-18:1) [cell envelope] -> phosphatidylcholine (1-18:1, 2-18:1) [endoplasmic reticulum membrane]. phosphatidylcholine (1-18:1, 2-18:1) transport, ER membrane-cell envelope (reversible), no gene assigned.
- malonyl-CoA [cytoplasm] -> malonyl-CoA [endoplasmic reticulum membrane]. malonyl-CoA transport, cytoplasm-ER membrane, no gene assigned.
- malonyl-CoA [endoplasmic reticulum membrane] -> malonyl-CoA [cytoplasm]. malonyl-CoA transport, cytoplasm-ER membrane (reversible), no gene assigned.
- lauroyl-CoA [cytoplasm] -> lauroyl-CoA [endoplasmic reticulum membrane]. lauroyl-CoA transport, cytoplasm-ER membrane, no gene assigned.
- lauroyl-CoA [endoplasmic reticulum membrane] -> lauroyl-CoA [cytoplasm]. lauroyl-CoA transport, cytoplasm-ER membrane (reversible), no gene assigned.
- lauroyl-CoA [cytoplasm] -> lauroyl-CoA [lipid particle]. lauroyl-CoA transport, cytoplasm-lipid particle, no gene assigned.
- lauroyl-CoA [lipid particle] -> lauroyl-CoA [cytoplasm]. lauroyl-CoA transport, cytoplasm-lipid particle (reversible), no gene assigned.
- myristoyl-CoA [cytoplasm] -> myristoyl-CoA [endoplasmic reticulum membrane]. myristoyl-CoA transport, cytoplasm-ER membrane, no gene assigned.
- myristoyl-CoA [endoplasmic reticulum membrane] -> myristoyl-CoA [cytoplasm]. myristoyl-CoA transport, cytoplasm-ER membrane (reversible), no gene assigned.
- myristoyl-CoA [cytoplasm] -> myristoyl-CoA [lipid particle]. myristoyl-CoA transport, cytoplasm-lipid particle, no gene assigned.
- myristoyl-CoA [lipid particle] -> myristoyl-CoA [cytoplasm]. myristoyl-CoA transport, cytoplasm-lipid particle (reversible), no gene assigned.
- palmitoleoyl-CoA(4-) [cytoplasm] -> palmitoleoyl-CoA(4-) [endoplasmic reticulum membrane]. palmitoleoyl-CoA transport, cytoplasm-ER membrane, no gene assigned.
- palmitoleoyl-CoA(4-) [endoplasmic reticulum membrane] -> palmitoleoyl-CoA(4-) [cytoplasm]. palmitoleoyl-CoA transport, cytoplasm-ER membrane (reversible), no gene assigned.
- palmitoleoyl-CoA(4-) [cytoplasm] -> palmitoleoyl-CoA(4-) [lipid particle]. palmitoleoyl-CoA transport, cytoplasm-lipid particle, no gene assigned.
- palmitoleoyl-CoA(4-) [lipid particle] -> palmitoleoyl-CoA(4-) [cytoplasm]. palmitoleoyl-CoA transport, cytoplasm-lipid particle (reversible), no gene assigned.
- palmitoleoyl-CoA(4-) [cytoplasm] -> palmitoleoyl-CoA(4-) [mitochondrial membrane]. palmitoleoyl-CoA transport, cytoplasm-mitochondrial membrane, no gene assigned.
- palmitoleoyl-CoA(4-) [mitochondrial membrane] -> palmitoleoyl-CoA(4-) [cytoplasm]. palmitoleoyl-CoA transport, cytoplasm-mitochondrial membrane (reversible), no gene assigned.
- oleoyl-CoA [cytoplasm] -> oleoyl-CoA [endoplasmic reticulum membrane]. oleoyl-CoA transport, cytoplasm-ER membrane, no gene assigned.
- oleoyl-CoA [endoplasmic reticulum membrane] -> oleoyl-CoA [cytoplasm]. oleoyl-CoA transport, cytoplasm-ER membrane (reversible), no gene assigned.
- oleoyl-CoA [cytoplasm] -> oleoyl-CoA [lipid particle]. oleoyl-CoA transport, cytoplasm-lipid particle, no gene assigned.
- oleoyl-CoA [lipid particle] -> oleoyl-CoA [cytoplasm]. oleoyl-CoA transport, cytoplasm-lipid particle (reversible), no gene assigned.
- oleoyl-CoA [cytoplasm] -> oleoyl-CoA [mitochondrial membrane]. oleoyl-CoA transport, cytoplasm-mitochondrial membrane, no gene assigned.
- oleoyl-CoA [mitochondrial membrane] -> oleoyl-CoA [cytoplasm]. oleoyl-CoA transport, cytoplasm-mitochondrial membrane (reversible), no gene assigned.
- icosanoyl-CoA [cytoplasm] -> icosanoyl-CoA [endoplasmic reticulum membrane]. icosanoyl-CoA transport, cytoplasm-ER membrane, no gene assigned.
- icosanoyl-CoA [endoplasmic reticulum membrane] -> icosanoyl-CoA [cytoplasm]. icosanoyl-CoA transport, cytoplasm-ER membrane (reversible), no gene assigned.
- icosanoyl-CoA [cytoplasm] -> icosanoyl-CoA [cell envelope]. icosanoyl-CoA transport, cell envelope-cytoplasm (reversible), no gene assigned.
- icosanoyl-CoA [cell envelope] -> icosanoyl-CoA [cytoplasm]. icosanoyl-CoA transport, cell envelope-cytoplasm, no gene assigned.
- CTP [cytoplasm] -> CTP [endoplasmic reticulum membrane]. CTP transport, cytoplasm-ER membrane, no gene assigned.
- CTP [endoplasmic reticulum membrane] -> CTP [cytoplasm]. CTP transport, cytoplasm-ER membrane (reversible), no gene assigned.
- CDP-ethanolamine [cytoplasm] -> CDP-ethanolamine [endoplasmic reticulum membrane]. CDP-ethanolamine transport, cytoplasm-ER membrane, no gene assigned.
- CDP-ethanolamine [endoplasmic reticulum membrane] -> CDP-ethanolamine [cytoplasm]. CDP-ethanolamine transport, cytoplasm-ER membrane (reversible), no gene assigned.
- CDP-choline [cytoplasm] -> CDP-choline [endoplasmic reticulum membrane]. CDP-choline transport, cytoplasm-ER membrane, no gene assigned.
- CDP-choline [endoplasmic reticulum membrane] -> CDP-choline [cytoplasm]. CDP-choline transport, cytoplasm-ER membrane (reversible), no gene assigned.
- 1-phosphatidyl-1D-myo-inositol (1-16:0, 2-16:1) [cytoplasm] -> 1-phosphatidyl-1D-myo-inositol (1-16:0, 2-16:1) [endoplasmic reticulum membrane]. 1-phosphatidyl-1D-myo-inositol (1-16:0, 2-16:1) transport, cytoplasm-ER membrane, no gene assigned.
- 1-phosphatidyl-1D-myo-inositol (1-16:0, 2-16:1) [endoplasmic reticulum membrane] -> 1-phosphatidyl-1D-myo-inositol (1-16:0, 2-16:1) [Golgi membrane]. 1-phosphatidyl-1D-myo-inositol (1-16:0, 2-16:1) transport, ER membrane-Golgi membrane, no gene assigned.
- 1-phosphatidyl-1D-myo-inositol (1-16:0, 2-16:1) [Golgi membrane] -> 1-phosphatidyl-1D-myo-inositol (1-16:0, 2-16:1) [endoplasmic reticulum membrane]. 1-phosphatidyl-1D-myo-inositol (1-16:0, 2-16:1) transport, ER membrane-Golgi membrane (reversible), no gene assigned.
- 1-phosphatidyl-1D-myo-inositol (1-16:0, 2-16:1) [endoplasmic reticulum membrane] -> 1-phosphatidyl-1D-myo-inositol (1-16:0, 2-16:1) [vacuolar membrane]. 1-phosphatidyl-1D-myo-inositol (1-16:0, 2-16:1) transport, ER membrane-vacuolar membrane, no gene assigned.
- 1-phosphatidyl-1D-myo-inositol (1-16:0, 2-16:1) [vacuolar membrane] -> 1-phosphatidyl-1D-myo-inositol (1-16:0, 2-16:1) [endoplasmic reticulum membrane]. 1-phosphatidyl-1D-myo-inositol (1-16:0, 2-16:1) transport, ER membrane-vacuolar membrane (reversible), no gene assigned.
- 1-phosphatidyl-1D-myo-inositol (1-16:0, 2-16:1) [endoplasmic reticulum membrane] -> 1-phosphatidyl-1D-myo-inositol (1-16:0, 2-16:1) [cell envelope]. 1-phosphatidyl-1D-myo-inositol (1-16:0, 2-16:1) transport, ER membrane-cell envelope, no gene assigned.
- 1-phosphatidyl-1D-myo-inositol (1-16:0, 2-16:1) [cell envelope] -> 1-phosphatidyl-1D-myo-inositol (1-16:0, 2-16:1) [endoplasmic reticulum membrane]. 1-phosphatidyl-1D-myo-inositol (1-16:0, 2-16:1) transport, ER membrane-cell envelope (reversible), no gene assigned.
- 1-phosphatidyl-1D-myo-inositol (1-16:0, 2-16:1) [endoplasmic reticulum membrane] -> 1-phosphatidyl-1D-myo-inositol (1-16:0, 2-16:1) [nucleus]. 1-phosphatidyl-1D-myo-inositol (1-16:0, 2-16:1) transport, ER membrane-nucleus, no gene assigned.
- 1-phosphatidyl-1D-myo-inositol (1-16:0, 2-16:1) [nucleus] -> 1-phosphatidyl-1D-myo-inositol (1-16:0, 2-16:1) [endoplasmic reticulum membrane]. 1-phosphatidyl-1D-myo-inositol (1-16:0, 2-16:1) transport, ER membrane-nucleus (reversible), no gene assigned.
- 1-phosphatidyl-1D-myo-inositol (1-16:0, 2-16:1) [endoplasmic reticulum membrane] -> 1-phosphatidyl-1D-myo-inositol (1-16:0, 2-16:1) [cytoplasm]. 1-phosphatidyl-1D-myo-inositol (1-16:0, 2-16:1) transport, cytoplasm-ER membrane (reversible), no gene assigned.
- 1-phosphatidyl-1D-myo-inositol (1-16:1, 2-16:1) [cytoplasm] -> 1-phosphatidyl-1D-myo-inositol (1-16:1, 2-16:1) [endoplasmic reticulum membrane]. 1-phosphatidyl-1D-myo-inositol (1-16:1, 2-16:1) transport, cytoplasm-ER membrane, no gene assigned.
- 1-phosphatidyl-1D-myo-inositol (1-16:1, 2-16:1) [endoplasmic reticulum membrane] -> 1-phosphatidyl-1D-myo-inositol (1-16:1, 2-16:1) [Golgi membrane]. 1-phosphatidyl-1D-myo-inositol (1-16:1, 2-16:1) transport, ER membrane-Golgi membrane, no gene assigned.
- 1-phosphatidyl-1D-myo-inositol (1-16:1, 2-16:1) [Golgi membrane] -> 1-phosphatidyl-1D-myo-inositol (1-16:1, 2-16:1) [endoplasmic reticulum membrane]. 1-phosphatidyl-1D-myo-inositol (1-16:1, 2-16:1) transport, ER membrane-Golgi membrane (reversible), no gene assigned.
- 1-phosphatidyl-1D-myo-inositol (1-16:1, 2-16:1) [endoplasmic reticulum membrane] -> 1-phosphatidyl-1D-myo-inositol (1-16:1, 2-16:1) [vacuolar membrane]. 1-phosphatidyl-1D-myo-inositol (1-16:1, 2-16:1) transport, ER membrane-vacuolar membrane, no gene assigned.
- 1-phosphatidyl-1D-myo-inositol (1-16:1, 2-16:1) [vacuolar membrane] -> 1-phosphatidyl-1D-myo-inositol (1-16:1, 2-16:1) [endoplasmic reticulum membrane]. 1-phosphatidyl-1D-myo-inositol (1-16:1, 2-16:1) transport, ER membrane-vacuolar membrane (reversible), no gene assigned.
- 1-phosphatidyl-1D-myo-inositol (1-16:1, 2-16:1) [endoplasmic reticulum membrane] -> 1-phosphatidyl-1D-myo-inositol (1-16:1, 2-16:1) [cell envelope]. 1-phosphatidyl-1D-myo-inositol (1-16:1, 2-16:1) transport, ER membrane-cell envelope, no gene assigned.
- 1-phosphatidyl-1D-myo-inositol (1-16:1, 2-16:1) [cell envelope] -> 1-phosphatidyl-1D-myo-inositol (1-16:1, 2-16:1) [endoplasmic reticulum membrane]. 1-phosphatidyl-1D-myo-inositol (1-16:1, 2-16:1) transport, ER membrane-cell envelope (reversible), no gene assigned.
- 1-phosphatidyl-1D-myo-inositol (1-16:1, 2-16:1) [endoplasmic reticulum membrane] -> 1-phosphatidyl-1D-myo-inositol (1-16:1, 2-16:1) [nucleus]. 1-phosphatidyl-1D-myo-inositol (1-16:1, 2-16:1) transport, ER membrane-nucleus, no gene assigned.
- 1-phosphatidyl-1D-myo-inositol (1-16:1, 2-16:1) [nucleus] -> 1-phosphatidyl-1D-myo-inositol (1-16:1, 2-16:1) [endoplasmic reticulum membrane]. 1-phosphatidyl-1D-myo-inositol (1-16:1, 2-16:1) transport, ER membrane-nucleus (reversible), no gene assigned.
- 1-phosphatidyl-1D-myo-inositol (1-16:1, 2-16:1) [endoplasmic reticulum membrane] -> 1-phosphatidyl-1D-myo-inositol (1-16:1, 2-16:1) [cytoplasm]. 1-phosphatidyl-1D-myo-inositol (1-16:1, 2-16:1) transport, cytoplasm-ER membrane (reversible), no gene assigned.
- 1-phosphatidyl-1D-myo-inositol (1-18:1, 2-16:1) [cytoplasm] -> 1-phosphatidyl-1D-myo-inositol (1-18:1, 2-16:1) [endoplasmic reticulum membrane]. 1-phosphatidyl-1D-myo-inositol (1-18:1, 2-16:1) transport, cytoplasm-ER membrane, no gene assigned.
- 1-phosphatidyl-1D-myo-inositol (1-18:1, 2-16:1) [endoplasmic reticulum membrane] -> 1-phosphatidyl-1D-myo-inositol (1-18:1, 2-16:1) [Golgi membrane]. 1-phosphatidyl-1D-myo-inositol (1-18:1, 2-16:1) transport, ER membrane-Golgi membrane, no gene assigned.
- 1-phosphatidyl-1D-myo-inositol (1-18:1, 2-16:1) [Golgi membrane] -> 1-phosphatidyl-1D-myo-inositol (1-18:1, 2-16:1) [endoplasmic reticulum membrane]. 1-phosphatidyl-1D-myo-inositol (1-18:1, 2-16:1) transport, ER membrane-Golgi membrane (reversible), no gene assigned.
- 1-phosphatidyl-1D-myo-inositol (1-18:1, 2-16:1) [endoplasmic reticulum membrane] -> 1-phosphatidyl-1D-myo-inositol (1-18:1, 2-16:1) [vacuolar membrane]. 1-phosphatidyl-1D-myo-inositol (1-18:1, 2-16:1) transport, ER membrane-vacuolar membrane, no gene assigned.
- 1-phosphatidyl-1D-myo-inositol (1-18:1, 2-16:1) [vacuolar membrane] -> 1-phosphatidyl-1D-myo-inositol (1-18:1, 2-16:1) [endoplasmic reticulum membrane]. 1-phosphatidyl-1D-myo-inositol (1-18:1, 2-16:1) transport, ER membrane-vacuolar membrane (reversible), no gene assigned.
- 1-phosphatidyl-1D-myo-inositol (1-18:1, 2-16:1) [endoplasmic reticulum membrane] -> 1-phosphatidyl-1D-myo-inositol (1-18:1, 2-16:1) [cell envelope]. 1-phosphatidyl-1D-myo-inositol (1-18:1, 2-16:1) transport, ER membrane-cell envelope, no gene assigned.
- 1-phosphatidyl-1D-myo-inositol (1-18:1, 2-16:1) [cell envelope] -> 1-phosphatidyl-1D-myo-inositol (1-18:1, 2-16:1) [endoplasmic reticulum membrane]. 1-phosphatidyl-1D-myo-inositol (1-18:1, 2-16:1) transport, ER membrane-cell envelope (reversible), no gene assigned.
- 1-phosphatidyl-1D-myo-inositol (1-18:1, 2-16:1) [endoplasmic reticulum membrane] -> 1-phosphatidyl-1D-myo-inositol (1-18:1, 2-16:1) [nucleus]. 1-phosphatidyl-1D-myo-inositol (1-18:1, 2-16:1) transport, ER membrane-nucleus, no gene assigned.
- 1-phosphatidyl-1D-myo-inositol (1-18:1, 2-16:1) [nucleus] -> 1-phosphatidyl-1D-myo-inositol (1-18:1, 2-16:1) [endoplasmic reticulum membrane]. 1-phosphatidyl-1D-myo-inositol (1-18:1, 2-16:1) transport, ER membrane-nucleus (reversible), no gene assigned.
- 1-phosphatidyl-1D-myo-inositol (1-18:1, 2-16:1) [endoplasmic reticulum membrane] -> 1-phosphatidyl-1D-myo-inositol (1-18:1, 2-16:1) [cytoplasm]. 1-phosphatidyl-1D-myo-inositol (1-18:1, 2-16:1) transport, cytoplasm-ER membrane (reversible), no gene assigned.
- 1-phosphatidyl-1D-myo-inositol (1-16:0, 2-18:1) [cytoplasm] -> 1-phosphatidyl-1D-myo-inositol (1-16:0, 2-18:1) [endoplasmic reticulum membrane]. 1-phosphatidyl-1D-myo-inositol (1-16:0, 2-18:1) transport, cytoplasm-ER membrane, no gene assigned.
- 1-phosphatidyl-1D-myo-inositol (1-16:0, 2-18:1) [endoplasmic reticulum membrane] -> 1-phosphatidyl-1D-myo-inositol (1-16:0, 2-18:1) [Golgi membrane]. 1-phosphatidyl-1D-myo-inositol (1-16:0, 2-18:1) transport, ER membrane-Golgi membrane, no gene assigned.
- 1-phosphatidyl-1D-myo-inositol (1-16:0, 2-18:1) [Golgi membrane] -> 1-phosphatidyl-1D-myo-inositol (1-16:0, 2-18:1) [endoplasmic reticulum membrane]. 1-phosphatidyl-1D-myo-inositol (1-16:0, 2-18:1) transport, ER membrane-Golgi membrane (reversible), no gene assigned.
- 1-phosphatidyl-1D-myo-inositol (1-16:0, 2-18:1) [endoplasmic reticulum membrane] -> 1-phosphatidyl-1D-myo-inositol (1-16:0, 2-18:1) [vacuolar membrane]. 1-phosphatidyl-1D-myo-inositol (1-16:0, 2-18:1) transport, ER membrane-vacuolar membrane, no gene assigned.
- 1-phosphatidyl-1D-myo-inositol (1-16:0, 2-18:1) [vacuolar membrane] -> 1-phosphatidyl-1D-myo-inositol (1-16:0, 2-18:1) [endoplasmic reticulum membrane]. 1-phosphatidyl-1D-myo-inositol (1-16:0, 2-18:1) transport, ER membrane-vacuolar membrane (reversible), no gene assigned.
- 1-phosphatidyl-1D-myo-inositol (1-16:0, 2-18:1) [endoplasmic reticulum membrane] -> 1-phosphatidyl-1D-myo-inositol (1-16:0, 2-18:1) [cell envelope]. 1-phosphatidyl-1D-myo-inositol (1-16:0, 2-18:1) transport, ER membrane-cell envelope, no gene assigned.
- 1-phosphatidyl-1D-myo-inositol (1-16:0, 2-18:1) [cell envelope] -> 1-phosphatidyl-1D-myo-inositol (1-16:0, 2-18:1) [endoplasmic reticulum membrane]. 1-phosphatidyl-1D-myo-inositol (1-16:0, 2-18:1) transport, ER membrane-cell envelope (reversible), no gene assigned.
- 1-phosphatidyl-1D-myo-inositol (1-16:0, 2-18:1) [endoplasmic reticulum membrane] -> 1-phosphatidyl-1D-myo-inositol (1-16:0, 2-18:1) [nucleus]. 1-phosphatidyl-1D-myo-inositol (1-16:0, 2-18:1) transport, ER membrane-nucleus, no gene assigned.
- 1-phosphatidyl-1D-myo-inositol (1-16:0, 2-18:1) [nucleus] -> 1-phosphatidyl-1D-myo-inositol (1-16:0, 2-18:1) [endoplasmic reticulum membrane]. 1-phosphatidyl-1D-myo-inositol (1-16:0, 2-18:1) transport, ER membrane-nucleus (reversible), no gene assigned.
- 1-phosphatidyl-1D-myo-inositol (1-16:0, 2-18:1) [endoplasmic reticulum membrane] -> 1-phosphatidyl-1D-myo-inositol (1-16:0, 2-18:1) [cytoplasm]. 1-phosphatidyl-1D-myo-inositol (1-16:0, 2-18:1) transport, cytoplasm-ER membrane (reversible), no gene assigned.
- 1-phosphatidyl-1D-myo-inositol (1-16:1, 2-18:1) [cytoplasm] -> 1-phosphatidyl-1D-myo-inositol (1-16:1, 2-18:1) [endoplasmic reticulum membrane]. 1-phosphatidyl-1D-myo-inositol (1-16:1, 2-18:1) transport, cytoplasm-ER membrane, no gene assigned.
- 1-phosphatidyl-1D-myo-inositol (1-16:1, 2-18:1) [endoplasmic reticulum membrane] -> 1-phosphatidyl-1D-myo-inositol (1-16:1, 2-18:1) [Golgi membrane]. 1-phosphatidyl-1D-myo-inositol (1-16:1, 2-18:1) transport, ER membrane-Golgi membrane, no gene assigned.
- 1-phosphatidyl-1D-myo-inositol (1-16:1, 2-18:1) [Golgi membrane] -> 1-phosphatidyl-1D-myo-inositol (1-16:1, 2-18:1) [endoplasmic reticulum membrane]. 1-phosphatidyl-1D-myo-inositol (1-16:1, 2-18:1) transport, ER membrane-Golgi membrane (reversible), no gene assigned.
- 1-phosphatidyl-1D-myo-inositol (1-16:1, 2-18:1) [endoplasmic reticulum membrane] -> 1-phosphatidyl-1D-myo-inositol (1-16:1, 2-18:1) [vacuolar membrane]. 1-phosphatidyl-1D-myo-inositol (1-16:1, 2-18:1) transport, ER membrane-vacuolar membrane, no gene assigned.
- 1-phosphatidyl-1D-myo-inositol (1-16:1, 2-18:1) [vacuolar membrane] -> 1-phosphatidyl-1D-myo-inositol (1-16:1, 2-18:1) [endoplasmic reticulum membrane]. 1-phosphatidyl-1D-myo-inositol (1-16:1, 2-18:1) transport, ER membrane-vacuolar membrane (reversible), no gene assigned.
- 1-phosphatidyl-1D-myo-inositol (1-16:1, 2-18:1) [endoplasmic reticulum membrane] -> 1-phosphatidyl-1D-myo-inositol (1-16:1, 2-18:1) [cell envelope]. 1-phosphatidyl-1D-myo-inositol (1-16:1, 2-18:1) transport, ER membrane-cell envelope, no gene assigned.
- 1-phosphatidyl-1D-myo-inositol (1-16:1, 2-18:1) [cell envelope] -> 1-phosphatidyl-1D-myo-inositol (1-16:1, 2-18:1) [endoplasmic reticulum membrane]. 1-phosphatidyl-1D-myo-inositol (1-16:1, 2-18:1) transport, ER membrane-cell envelope (reversible), no gene assigned.
- 1-phosphatidyl-1D-myo-inositol (1-16:1, 2-18:1) [endoplasmic reticulum membrane] -> 1-phosphatidyl-1D-myo-inositol (1-16:1, 2-18:1) [nucleus]. 1-phosphatidyl-1D-myo-inositol (1-16:1, 2-18:1) transport, ER membrane-nucleus, no gene assigned.
- 1-phosphatidyl-1D-myo-inositol (1-16:1, 2-18:1) [nucleus] -> 1-phosphatidyl-1D-myo-inositol (1-16:1, 2-18:1) [endoplasmic reticulum membrane]. 1-phosphatidyl-1D-myo-inositol (1-16:1, 2-18:1) transport, ER membrane-nucleus (reversible), no gene assigned.
- 1-phosphatidyl-1D-myo-inositol (1-16:1, 2-18:1) [endoplasmic reticulum membrane] -> 1-phosphatidyl-1D-myo-inositol (1-16:1, 2-18:1) [cytoplasm]. 1-phosphatidyl-1D-myo-inositol (1-16:1, 2-18:1) transport, cytoplasm-ER membrane (reversible), no gene assigned.
- 1-phosphatidyl-1D-myo-inositol (1-18:1, 2-18:1) [cytoplasm] -> 1-phosphatidyl-1D-myo-inositol (1-18:1, 2-18:1) [endoplasmic reticulum membrane]. 1-phosphatidyl-1D-myo-inositol (1-18:1, 2-18:1) transport, cytoplasm-ER membrane, no gene assigned.
- 1-phosphatidyl-1D-myo-inositol (1-18:1, 2-18:1) [endoplasmic reticulum membrane] -> 1-phosphatidyl-1D-myo-inositol (1-18:1, 2-18:1) [Golgi membrane]. 1-phosphatidyl-1D-myo-inositol (1-18:1, 2-18:1) transport, ER membrane-Golgi membrane, no gene assigned.
- 1-phosphatidyl-1D-myo-inositol (1-18:1, 2-18:1) [Golgi membrane] -> 1-phosphatidyl-1D-myo-inositol (1-18:1, 2-18:1) [endoplasmic reticulum membrane]. 1-phosphatidyl-1D-myo-inositol (1-18:1, 2-18:1) transport, ER membrane-Golgi membrane (reversible), no gene assigned.
- 1-phosphatidyl-1D-myo-inositol (1-18:1, 2-18:1) [endoplasmic reticulum membrane] -> 1-phosphatidyl-1D-myo-inositol (1-18:1, 2-18:1) [vacuolar membrane]. 1-phosphatidyl-1D-myo-inositol (1-18:1, 2-18:1) transport, ER membrane-vacuolar membrane, no gene assigned.
- 1-phosphatidyl-1D-myo-inositol (1-18:1, 2-18:1) [vacuolar membrane] -> 1-phosphatidyl-1D-myo-inositol (1-18:1, 2-18:1) [endoplasmic reticulum membrane]. 1-phosphatidyl-1D-myo-inositol (1-18:1, 2-18:1) transport, ER membrane-vacuolar membrane (reversible), no gene assigned.
- 1-phosphatidyl-1D-myo-inositol (1-18:1, 2-18:1) [endoplasmic reticulum membrane] -> 1-phosphatidyl-1D-myo-inositol (1-18:1, 2-18:1) [cell envelope]. 1-phosphatidyl-1D-myo-inositol (1-18:1, 2-18:1) transport, ER membrane-cell envelope, no gene assigned.
- 1-phosphatidyl-1D-myo-inositol (1-18:1, 2-18:1) [cell envelope] -> 1-phosphatidyl-1D-myo-inositol (1-18:1, 2-18:1) [endoplasmic reticulum membrane]. 1-phosphatidyl-1D-myo-inositol (1-18:1, 2-18:1) transport, ER membrane-cell envelope (reversible), no gene assigned.
- 1-phosphatidyl-1D-myo-inositol (1-18:1, 2-18:1) [endoplasmic reticulum membrane] -> 1-phosphatidyl-1D-myo-inositol (1-18:1, 2-18:1) [nucleus]. 1-phosphatidyl-1D-myo-inositol (1-18:1, 2-18:1) transport, ER membrane-nucleus, no gene assigned.
- 1-phosphatidyl-1D-myo-inositol (1-18:1, 2-18:1) [nucleus] -> 1-phosphatidyl-1D-myo-inositol (1-18:1, 2-18:1) [endoplasmic reticulum membrane]. 1-phosphatidyl-1D-myo-inositol (1-18:1, 2-18:1) transport, ER membrane-nucleus (reversible), no gene assigned.
- 1-phosphatidyl-1D-myo-inositol (1-18:1, 2-18:1) [endoplasmic reticulum membrane] -> 1-phosphatidyl-1D-myo-inositol (1-18:1, 2-18:1) [cytoplasm]. 1-phosphatidyl-1D-myo-inositol (1-18:1, 2-18:1) transport, cytoplasm-ER membrane (reversible), no gene assigned.
- sn-glycero-3-phosphocholine [endoplasmic reticulum membrane] -> sn-glycero-3-phosphocholine [cytoplasm]. sn-glycero-3-phosphocholine transport, ER membrane-cytoplasm, no gene assigned.
- sn-glycero-3-phosphocholine [cytoplasm] -> sn-glycero-3-phosphocholine [endoplasmic reticulum membrane]. sn-glycero-3-phosphocholine transport, ER membrane-cytoplasm (reversible), no gene assigned.
- 1-phosphatidyl-1D-myo-inositol 4,5-bisphosphate (1-16:0, 2-16:1) [cell envelope] -> 1-phosphatidyl-1D-myo-inositol 4,5-bisphosphate (1-16:0, 2-16:1) [cytoplasm]. 1-phosphatidyl-1D-myo-inositol 4,5-bisphosphate (1-16:0, 2-16:1) transport, cell envelope-cytoplasm, no gene assigned.
- 1-phosphatidyl-1D-myo-inositol 4,5-bisphosphate (1-16:0, 2-16:1) [cytoplasm] -> 1-phosphatidyl-1D-myo-inositol 4,5-bisphosphate (1-16:0, 2-16:1) [cell envelope]. 1-phosphatidyl-1D-myo-inositol 4,5-bisphosphate (1-16:0, 2-16:1) transport, cell envelope-cytoplasm (reversible), no gene assigned.
- 1-phosphatidyl-1D-myo-inositol 4,5-bisphosphate (1-16:0, 2-16:1) [cell envelope] -> 1-phosphatidyl-1D-myo-inositol 4,5-bisphosphate (1-16:0, 2-16:1) [endoplasmic reticulum membrane]. 1-phosphatidyl-1D-myo-inositol 4,5-bisphosphate (1-16:0, 2-16:1) transport, cell envelope-ER membrane, no gene assigned.
- 1-phosphatidyl-1D-myo-inositol 4,5-bisphosphate (1-16:0, 2-16:1) [endoplasmic reticulum membrane] -> 1-phosphatidyl-1D-myo-inositol 4,5-bisphosphate (1-16:0, 2-16:1) [cell envelope]. 1-phosphatidyl-1D-myo-inositol 4,5-bisphosphate (1-16:0, 2-16:1) transport, cell envelope-ER membrane (reversible), no gene assigned.
- 1-phosphatidyl-1D-myo-inositol 4,5-bisphosphate (1-16:0, 2-16:1) [cytoplasm] -> 1-phosphatidyl-1D-myo-inositol 4,5-bisphosphate (1-16:0, 2-16:1) [nucleus]. 1-phosphatidyl-1D-myo-inositol 4,5-bisphosphate (1-16:0, 2-16:1) transport, nucleus-cytoplasm (reversible), no gene assigned.
- 1-phosphatidyl-1D-myo-inositol 4,5-bisphosphate (1-16:0, 2-16:1) [nucleus] -> 1-phosphatidyl-1D-myo-inositol 4,5-bisphosphate (1-16:0, 2-16:1) [cytoplasm]. 1-phosphatidyl-1D-myo-inositol 4,5-bisphosphate (1-16:0, 2-16:1) transport, nucleus-cytoplasm, no gene assigned.
- 1-phosphatidyl-1D-myo-inositol 4,5-bisphosphate (1-16:1, 2-16:1) [cell envelope] -> 1-phosphatidyl-1D-myo-inositol 4,5-bisphosphate (1-16:1, 2-16:1) [cytoplasm]. 1-phosphatidyl-1D-myo-inositol 4,5-bisphosphate (1-16:1, 2-16:1) transport, cell envelope-cytoplasm, no gene assigned.
- 1-phosphatidyl-1D-myo-inositol 4,5-bisphosphate (1-16:1, 2-16:1) [cytoplasm] -> 1-phosphatidyl-1D-myo-inositol 4,5-bisphosphate (1-16:1, 2-16:1) [cell envelope]. 1-phosphatidyl-1D-myo-inositol 4,5-bisphosphate (1-16:1, 2-16:1) transport, cell envelope-cytoplasm (reversible), no gene assigned.
- 1-phosphatidyl-1D-myo-inositol 4,5-bisphosphate (1-16:1, 2-16:1) [cell envelope] -> 1-phosphatidyl-1D-myo-inositol 4,5-bisphosphate (1-16:1, 2-16:1) [endoplasmic reticulum membrane]. 1-phosphatidyl-1D-myo-inositol 4,5-bisphosphate (1-16:1, 2-16:1) transport, cell envelope-ER membrane, no gene assigned.
- 1-phosphatidyl-1D-myo-inositol 4,5-bisphosphate (1-16:1, 2-16:1) [endoplasmic reticulum membrane] -> 1-phosphatidyl-1D-myo-inositol 4,5-bisphosphate (1-16:1, 2-16:1) [cell envelope]. 1-phosphatidyl-1D-myo-inositol 4,5-bisphosphate (1-16:1, 2-16:1) transport, cell envelope-ER membrane (reversible), no gene assigned.
- 1-phosphatidyl-1D-myo-inositol 4,5-bisphosphate (1-16:1, 2-16:1) [cytoplasm] -> 1-phosphatidyl-1D-myo-inositol 4,5-bisphosphate (1-16:1, 2-16:1) [nucleus]. 1-phosphatidyl-1D-myo-inositol 4,5-bisphosphate (1-16:1, 2-16:1) transport, nucleus-cytoplasm (reversible), no gene assigned.
- 1-phosphatidyl-1D-myo-inositol 4,5-bisphosphate (1-16:1, 2-16:1) [nucleus] -> 1-phosphatidyl-1D-myo-inositol 4,5-bisphosphate (1-16:1, 2-16:1) [cytoplasm]. 1-phosphatidyl-1D-myo-inositol 4,5-bisphosphate (1-16:1, 2-16:1) transport, nucleus-cytoplasm, no gene assigned.
- 1-phosphatidyl-1D-myo-inositol 4,5-bisphosphate (1-18:0, 2-16:1) [cell envelope] -> 1-phosphatidyl-1D-myo-inositol 4,5-bisphosphate (1-18:0, 2-16:1) [cytoplasm]. 1-phosphatidyl-1D-myo-inositol 4,5-bisphosphate (1-18:0, 2-16:1) transport, cell envelope-cytoplasm, no gene assigned.
- 1-phosphatidyl-1D-myo-inositol 4,5-bisphosphate (1-18:0, 2-16:1) [cytoplasm] -> 1-phosphatidyl-1D-myo-inositol 4,5-bisphosphate (1-18:0, 2-16:1) [cell envelope]. 1-phosphatidyl-1D-myo-inositol 4,5-bisphosphate (1-18:0, 2-16:1) transport, cell envelope-cytoplasm (reversible), no gene assigned.
- 1-phosphatidyl-1D-myo-inositol 4,5-bisphosphate (1-18:0, 2-16:1) [cell envelope] -> 1-phosphatidyl-1D-myo-inositol 4,5-bisphosphate (1-18:0, 2-16:1) [endoplasmic reticulum membrane]. 1-phosphatidyl-1D-myo-inositol 4,5-bisphosphate (1-18:0, 2-16:1) transport, cell envelope-ER membrane, no gene assigned.
- 1-phosphatidyl-1D-myo-inositol 4,5-bisphosphate (1-18:0, 2-16:1) [endoplasmic reticulum membrane] -> 1-phosphatidyl-1D-myo-inositol 4,5-bisphosphate (1-18:0, 2-16:1) [cell envelope]. 1-phosphatidyl-1D-myo-inositol 4,5-bisphosphate (1-18:0, 2-16:1) transport, cell envelope-ER membrane (reversible), no gene assigned.
- 1-phosphatidyl-1D-myo-inositol 4,5-bisphosphate (1-18:0, 2-16:1) [cytoplasm] -> 1-phosphatidyl-1D-myo-inositol 4,5-bisphosphate (1-18:0, 2-16:1) [nucleus]. 1-phosphatidyl-1D-myo-inositol 4,5-bisphosphate (1-18:0, 2-16:1) transport, nucleus-cytoplasm (reversible), no gene assigned.
- 1-phosphatidyl-1D-myo-inositol 4,5-bisphosphate (1-18:0, 2-16:1) [nucleus] -> 1-phosphatidyl-1D-myo-inositol 4,5-bisphosphate (1-18:0, 2-16:1) [cytoplasm]. 1-phosphatidyl-1D-myo-inositol 4,5-bisphosphate (1-18:0, 2-16:1) transport, nucleus-cytoplasm, no gene assigned.
- 1-phosphatidyl-1D-myo-inositol 4,5-bisphosphate (1-18:1, 2-16:1) [cell envelope] -> 1-phosphatidyl-1D-myo-inositol 4,5-bisphosphate (1-18:1, 2-16:1) [cytoplasm]. 1-phosphatidyl-1D-myo-inositol 4,5-bisphosphate (1-18:1, 2-16:1) transport, cell envelope-cytoplasm, no gene assigned.
- 1-phosphatidyl-1D-myo-inositol 4,5-bisphosphate (1-18:1, 2-16:1) [cytoplasm] -> 1-phosphatidyl-1D-myo-inositol 4,5-bisphosphate (1-18:1, 2-16:1) [cell envelope]. 1-phosphatidyl-1D-myo-inositol 4,5-bisphosphate (1-18:1, 2-16:1) transport, cell envelope-cytoplasm (reversible), no gene assigned.
- 1-phosphatidyl-1D-myo-inositol 4,5-bisphosphate (1-18:1, 2-16:1) [cell envelope] -> 1-phosphatidyl-1D-myo-inositol 4,5-bisphosphate (1-18:1, 2-16:1) [endoplasmic reticulum membrane]. 1-phosphatidyl-1D-myo-inositol 4,5-bisphosphate (1-18:1, 2-16:1) transport, cell envelope-ER membrane, no gene assigned.
- 1-phosphatidyl-1D-myo-inositol 4,5-bisphosphate (1-18:1, 2-16:1) [endoplasmic reticulum membrane] -> 1-phosphatidyl-1D-myo-inositol 4,5-bisphosphate (1-18:1, 2-16:1) [cell envelope]. 1-phosphatidyl-1D-myo-inositol 4,5-bisphosphate (1-18:1, 2-16:1) transport, cell envelope-ER membrane (reversible), no gene assigned.
- 1-phosphatidyl-1D-myo-inositol 4,5-bisphosphate (1-18:1, 2-16:1) [cytoplasm] -> 1-phosphatidyl-1D-myo-inositol 4,5-bisphosphate (1-18:1, 2-16:1) [nucleus]. 1-phosphatidyl-1D-myo-inositol 4,5-bisphosphate (1-18:1, 2-16:1) transport, nucleus-cytoplasm (reversible), no gene assigned.
- 1-phosphatidyl-1D-myo-inositol 4,5-bisphosphate (1-18:1, 2-16:1) [nucleus] -> 1-phosphatidyl-1D-myo-inositol 4,5-bisphosphate (1-18:1, 2-16:1) [cytoplasm]. 1-phosphatidyl-1D-myo-inositol 4,5-bisphosphate (1-18:1, 2-16:1) transport, nucleus-cytoplasm, no gene assigned.